EMBL GEMs Aequorivita viscosa CGMCC 1 11023: Cysteine Metabolism
Organism: Aequorivita viscosa CGMCC 1 11023
10 reactions and 20 genes.
The model file names no subsystems; reactions are grouped by the subsystem or pathway that their identifiers have in BiGG, VMH, KEGG or MetaCyc, so a group may be only a fragment of its pathway.

1. Alanyl aminopeptidase (cys-gly), EC 3.4.13.18
   Cys-Gly + H2O -> L-Cysteine + Glycine  (cytosol)
   Genes: WP_073214531.1 or WP_073216357.1 or WP_073221518.1

2. Cysteine Desulfhydrase, EC 4.4.1.8
   L-Cysteine + H2O -> Hydrogen sulfide + Ammonium + Pyruvate  (cytosol)
   Genes: WP_073216042.1 or WP_073216068.1 or WP_073221464.1

3. Cysteine synthase, EC 2.5.1.65
   O-Acetyl-L-serine + Hydrogen sulfide -> Acetate + L-Cysteine + H+  (cytosol)
   Genes: WP_073215189.1 or WP_092842513.1

4. Cysteine desulfurase
   L-Cysteine -> L-Alanine + Sulfur  (cytosol)
   Genes: WP_073214531.1

5. Sulfate adenyltransferase, EC 2.7.7.4
   ATP + GTP + H2O + Sulfate -> Adenosine 5'-phosphosulfate + GDP + Phosphate + Diphosphate  (cytosol)
   Genes: WP_073214424.1 or (WP_073216926.1 and WP_073216929.1)

6. Adenylyl-sulfate kinase, EC 2.7.1.25
   Adenosine 5'-phosphosulfate + ATP -> ADP + H+ + 3'-Phosphoadenylyl sulfate  (cytosol)
   Genes: WP_073214413.1 or WP_073216932.1 or (WP_073216926.1 and WP_073216929.1)

7. Phosphoadenylyl-sulfate reductase (thioredoxin), EC 1.8.4.8
   3'-Phosphoadenylyl sulfate + Reduced thioredoxin -> 2 H+ + Adenosine 3',5'-bisphosphate + Sulfite + Oxidized thioredoxin  (cytosol)
   Genes: WP_073213742.1 or WP_073217375.1 or WP_073221949.1 or (WP_073213742.1 and WP_073217375.1) or (WP_073217375.1 and WP_073221949.1)

8. 3',5'-bisphosphate nucleotidase, EC 3.1.3.7
   H2O + Adenosine 3',5'-bisphosphate -> AMP + Phosphate  (cytosol)
   Genes: WP_073216941.1 or WP_073221800.1

9. Sulfite reductase  NADPH2, EC 1.8.1.2
   5 H+ + 3 NADPH + Sulfite -> 3 H2O + Hydrogen sulfide + 3 NADP+  (cytosol)
   Genes: WP_073217038.1

10. Serine O-acetyltransferase, EC 2.3.1.30
   Acetyl-CoA + L-Serine <-> O-Acetyl-L-serine + CoA  (cytosol)
   Genes: WP_073214606.1